Protein modification > lipidation > N-terminal myristoylation > N-myristoyltransferase
Secale cereale, MapMan bin assignment (PLAZA 5.0)

Identifier: 18.3.1.1
Parent bin: Protein modification > lipidation > N-terminal myristoylation

Genes assigned to this bin (1):
- GWHGASIY015581
